beta-Lactam resistance - Flavobacterium arcticum
KEGG pathway fat01501
Organism: Flavobacterium arcticum (Prokaryotes > Bacteria > Bacteroidota > Flavobacterium)
Projected from a reference pathway through KEGG orthologs, so not all of it need apply to this organism.
Class: Human Diseases > Drug resistance: antimicrobial

Interactions and regulation (reference wiring, genes placed by orthology):
  beta-Lactam antibiotics inhibits DVK85_05630 [mrcA], mrdA, DVK85_08375 [ftsI] and the complex of DVK85_06920 [acrA] + DVK85_03690 [tolC]/DVK85_04380 [tolC]/DVK85_06910 [oprM].
  beta-Lactam antibiotics activates DVK85_10070 [blaR1].
  DVK85_10070 [blaR1] inhibits DVK85_10075 [blaI].

Genes:
  DVK85_10070: M56 family peptidase [K02172]
  DVK85_10075: BlaI/MecI/CopY family transcriptional regulator [K02171]
  DVK85_06920: efflux RND transporter periplasmic adaptor subunit [K03585]
  DVK85_06910: TolC family protein [K18139]
  DVK85_03690: TolC family protein [K12340]
  DVK85_04380: TolC family protein [K12340]
  DVK85_05630: penicillin-binding protein [K05366; EC 2.4.99.28, 3.4.16.4]
  mrdA (DVK85_03490): penicillin-binding protein 2 [K05515; EC 3.4.16.4]
  DVK85_08375: PASTA domain-containing protein [K03587; EC 3.4.16.4]
